# Chromatin organisation > post-translational histone modification > histone acetylation > NuA4 histone acetyltransferase complex > TINTIN module > methylation reader component MRG

Organism: Musa acuminata
Source: MapMan bin assignment (PLAZA 5.0)

Genes assigned to this bin (1):
- Ma04_g12950

Identifier: 12.3.1.1.3.2
Parent bin: Chromatin organisation > post-translational histone modification > histone acetylation > NuA4 histone acetyltransferase complex > TINTIN module
